# Corynebacterium pseudotuberculosis MB154

Carbohydrate-active enzymes of this genome, by CAZy family (locus or protein name [GenBank protein]).
Taxonomy ID: 1719
Lineage: cellular organisms; Bacteria; Bacillati; Actinomycetota; Actinomycetes; Mycobacteriales; Corynebacteriaceae; Corynebacterium
Glycoside Hydrolases (GH) in 17 proteins; GlycosylTransferases (GT) in 26 proteins; Carbohydrate Esterases (CE) in 5 proteins; Carbohydrate-Binding Modules (CBM) in 3 proteins

GH3
  BFF97_01490 (NagA) [ATV80224.1]
GH13
  BFF97_00054 (MalL) [ATV78827.1]
  BFF97_01180 (fragment) [ATV79924.1]
GH18
  BFF97_01529 [ATV80262.1]
GH25
  BFF97_00076 [ATV78847.1]
GH32
  BFF97_01252 (ScrB) [ATV79994.1]
GH33
  BFF97_00416 (NanH) [ATV79183.1]
GH76
  BFF97_00866 [ATV79615.1]
GH77
  BFF97_00784 (MalQ) [ATV79537.1]
GH183
  BFF97_00210 [ATV78979.1]
GHnc
  BFF97_00984 (RpfB) [ATV79729.1]
  BFF97_01070 (RpfA) [ATV79814.1]
  BFF97_00953 (LpqU) [ATV79700.1]
  BFF97_01049 [ATV79793.1]
GT2
  BFF97_00122 (Glft1) [ATV78892.1]
  BFF97_01982 (Ppm1) [ATV80711.1]
  BFF97_00530 (fragment) [ATV79295.1]
  BFF97_01463 (Glft1B) [ATV80200.1]
GT4
  BFF97_00270 (MshA) [ATV79039.1]
  BFF97_01484 [ATV80219.1]
  BFF97_01250 (GlgA) [ATV79992.1]
  BFF97_00313 (fragment) [ATV79082.1]
  BFF97_01815 (PimA) [ATV80544.1]
  BFF97_01579 (PimB) [ATV80311.1]
GT20
  BFF97_01351 (OtsA) [ATV80092.1]
GT28
  BFF97_01603 (MurG) [ATV80334.1]
GT35
  BFF97_01652 (GlgP) [ATV80382.1]
GT39
  BFF97_00990 [ATV79735.1]
GT51
  BFF97_00213 (Pbpb1) [ATV78982.1]
  BFF97_02058 (Pbp1A) [ATV80786.1]
GT53
  BFF97_00113 (EmbC) [ATV78883.1]
GT81
  BFF97_01256 [ATV79998.1]
GT85
  BFF97_00114 (AftA) [ATV78884.1]
GT87
  BFF97_01423 [ATV80163.1]
  BFF97_01468 [ATV80205.1]
  BFF97_00908 [ATV79655.1]
GT89
  BFF97_01466 [ATV80203.1]
GT119
  BFF97_01602 (Ftsw1) [ATV80333.1]
  BFF97_00043 (FtsW) [ATV78816.1]
GTnc
  BFF97_01805 [ATV80534.1]
CE1
  BFF97_01469 (CmtC) [ATV80206.1]
  BFF97_01467 (CmtB) [ATV80204.1]
CE9
  BFF97_02079 (Naga1) [ATV80806.1]
CE14
  BFF97_01269 (MshB) [ATV80011.1]
  BFF97_00942 (McA) [ATV79689.1]
CBM48+GH13
  BFF97_00962 (PulA) [ATV79708.1]
  BFF97_01181 (GlgB) [ATV79925.1]
  BFF97_01631 (GlgX) [ATV80361.1]